1,4-dihydroxy-2-naphthoate biosynthesis in Actinokineospora cianjurensis

Class: Quinol/quinone metabolism. Proteins placed by automatic annotation (unreviewed entries).

Sub-pathway: 1,4-dihydroxy-2-naphthoate from chorismate
Step 2 of 7: 2-succinyl-5-enolpyruvyl-6-hydroxy-3-cyclohexene-1-carboxylic-acid synthase (EC 2.2.1.9). Genes: menD (CLV68_1191, A0A421B847)
  isochorismate + 2-oxoglutarate + H(+) = 5-enolpyruvoyl-6-hydroxy-2-succinyl-cyclohex-3-ene-1-carboxylate + CO2 [RHEA:25593]
Step 4 of 7: o-succinylbenzoate synthase (EC 4.2.1.113). Genes: menC (CLV68_0204, A0A421B674)
  (1R,6R)-6-hydroxy-2-succinyl-cyclohexa-2,4-diene-1-carboxylate = 2-succinylbenzoate + H2O [RHEA:10196]
Step 6 of 7: 1,4-dihydroxy-2-naphthoyl-CoA synthase (EC 4.1.3.36). Genes: menB (CLV68_1189, A0A421B918)
  2-succinylbenzoyl-CoA + H(+) = 1,4-dihydroxy-2-naphthoyl-CoA + H2O [RHEA:26562]
